Inositol phosphate metabolism - Providencia alcalifaciens
KEGG pathway pala00562
Organism: Providencia alcalifaciens (Prokaryotes > Bacteria > Enterobacteria > Providencia)
Genes are placed on KEGG's reference pathway by orthology. The organism may not use every step.
Class: Metabolism > Carbohydrate metabolism

Reactions:
1D-myo-Inositol 3-phosphate => myo-Inositol. 1D-myo-Inositol 3-phosphate + H2O <=> myo-Inositol + Orthophosphate (R01187, EC 3.1.3.25). Catalysed by myo-inositol-1(or 4)-monophosphatase: CO695_11155.
Inositol 1-phosphate => myo-Inositol. Inositol 1-phosphate + H2O <=> myo-Inositol + Orthophosphate (R01185, EC 3.1.3.25). Catalysed by myo-inositol-1(or 4)-monophosphatase: CO695_11155.
Glycerone phosphate => D-Glyceraldehyde 3-phosphate. D-Glyceraldehyde 3-phosphate <=> Glycerone phosphate (R01015, EC 5.3.1.1). Catalysed by triosephosphate isomerase (TIM): CO695_05120.
myo-Inositol 4-phosphate => myo-Inositol. myo-Inositol 4-phosphate + H2O <=> myo-Inositol + Orthophosphate (R01186, EC 3.1.3.25). Catalysed by myo-inositol-1(or 4)-monophosphatase: CO695_11155.
